# Protein biosynthesis > ribosome biogenesis > small ribosomal subunit (SSU) > SSU proteome > component RPS19

Organism: Punica granatum
Source: MapMan bin assignment (PLAZA 5.0)

Genes assigned to this bin (2):
- PGR044G0873
- PGR004G0114

Identifier: 17.1.3.1.21
Parent bin: Protein biosynthesis > ribosome biogenesis > small ribosomal subunit (SSU) > SSU proteome
